Styrene degradation - Pelagibacterium halotolerans
KEGG pathway phl00643
Organism: Pelagibacterium halotolerans (Prokaryotes > Bacteria > Alphaproteobacteria > Pelagibacterium)
Genes are placed on KEGG's reference pathway by orthology. The organism may not use every step.
Class: Metabolism > Xenobiotics biodegradation and metabolism

[Reactions]
  4-Fumarylacetoacetate => Fumarate + Acetoacetate. Acetoacetate + Fumarate <=> 4-Fumarylacetoacetate + H2O (R01364, EC 3.7.1.2). Catalysed by fumarylacetoacetate (FAA) hydrolase: KKY_1228, KKY_884.
  Acrylic acid => Propenoyl-CoA. Acetyl-CoA + Acrylic acid <=> Acetate + Propenoyl-CoA (R05509, EC 2.8.3.12). Catalysed by glutaconate CoA-transferase, subunit A: KKY_256; glutaconate CoA-transferase, subunit B: KKY_255.
  3-Vinylcatechol => 2-Hydroxy-6-oxoocta-2,4,7-trienoate. 3-Vinylcatechol + Oxygen <=> 2-Hydroxy-6-oxoocta-2,4,7-trienoate (R05404, EC 1.13.11.2). Catalysed by catechol 2,3-dioxygenase: KKY_2744.
